Protein modification > phosphorylation > CK protein kinase superfamily > protein kinase (MLK)
Elaeis guineensis, MapMan bin assignment (PLAZA 5.0)

Identifier: 18.4.4.2
Parent bin: Protein modification > phosphorylation > CK protein kinase superfamily

Genes assigned to this bin (7):
- p5.00_sc00135_p0010
- p5.00_sc00777_p0001
- p5.00_sc00059_p0047
- p5.00_sc00036_p0102
- p5.00_sc00310_p0021
- p5.00_sc00001_p0149
- p5.00_sc00133_p0055
